Lipid A biosynthesis in Zymobacter palmae IAM14233

Genome GCF_003610015.1 (Gammaproteobacteria); 9 of 9 orthologous groups present.

- LpxA, Acyl-[acyl carrier protein]--UDP-N-acetylglucosamine O-acyltransferase (COG1043; EC 2.3.1.129): ZBT109_RS03540 (WP_027705272.1, 255 aa)
- LpxC, UDP-3-O-acyl-N-acetylglucosamine deacetylase (COG0774; EC 3.5.1.108): ZBT109_RS04330 (WP_027705336.1, 302 aa)
- LpxD, UDP-3-O-[3-hydroxymyristoyl] glucosamine N-acyltransferase (COG1044; EC 2.3.1.191): ZBT109_RS03530 (WP_027705274.1, 342 aa)
- LpxB, Lipid A disaccharide synthetase (COG0763; EC 2.4.1.182): ZBT109_RS03545 (WP_027705271.1, 389 aa)
- LpxK, Tetraacyldisaccharide-1-P 4'-kinase (Lipid A 4'-kinase) (COG1663; EC 2.7.1.130): ZBT109_RS09370 (WP_027705157.1, 339 aa)
- KdsA, 3-deoxy-D-manno-octulosonic acid (KDO) 8-phosphate synthase (COG2877; EC 2.5.1.55): ZBT109_RS08885 (WP_027704981.1, 283 aa)
- KdsB, CMP-2-keto-3-deoxyoctulosonic acid synthetase (COG1212; EC 2.7.7.38): ZBT109_RS09360 (WP_179949546.1, 260 aa)
- KdtA, 3-deoxy-D-manno-octulosonic-acid transferase (COG1519; EC 2.4.99.12;EC 2.4.99.13): ZBT109_RS00665 (WP_038277551.1, 424 aa)
- LpxP, Palmitoleoyl-ACP: Kdo2-lipid-IV acyltransferase (COG1560; EC 2.3.1.242): ZBT109_RS09980 (WP_027704729.1, 309 aa), ZBT109_RS10080 (WP_038277771.1, 310 aa)
